EMBL GEMs Reichenbachiella agariperforans DSM 26134: Amino acids and related molecules
Organism: Reichenbachiella agariperforans DSM 26134
9 reactions and 4 genes.
The model file names no subsystems; reactions are grouped by the subsystem or pathway that their identifiers have in BiGG, VMH, KEGG or MetaCyc, so a group may be only a fragment of its pathway.

reaction | equation | compartment | EC | gene rule | PMID
Dihydroxy acid dehydratase  2 3 dihydroxy 3 methylpentanoate | (R)-2,3-Dihydroxy-3-methylpentanoate -> H2O + R 2 Oxo 3 methylpentanoate | cytosol | - | - | -
Isoleucine dehydrogenase | H2O + L-Isoleucine + NAD+ <-> H+ + NADH + Ammonium + R 2 Oxo 3 methylpentanoate | cytosol | 1.4.1.20, 1.4.1.9 | WP_073125332.1 | -
Imidazole glycerol 3 phosphate synthase | L-Glutamine + 5-[(5-phospho-1-deoxyribulos-1-ylamino)methylideneamino]-1-(5-phosphoribosyl)imidazole-4-carboxamide -> 5-Amino-1-(5-Phospho-D-ribosyl)imidazole-4-carboxamide + D-erythro-1-(Imidazol-4-yl)glycerol 3-phosphate + L-Glutamate + 2 H+ | cytosol | 2.4.2.-, 4.1.3.-, 4.3.2. | WP_073121200.1 | -
Imidazolonepropionase | H2O + 4-Imidazolone-5-propanoate -> N-Formimidoyl-L-glutamate | cytosol | 3.5.2, 3.5.2.7 | - | -
Methylmalonate semialdehyde dehydrogenase  acylating | CoA + NAD+ + S Methylmalonate semialdehyde -> CO2 + NADH + Propanoyl-CoA | cytosol | - | - | -
O succinylhomoserine lyase  methanethiol | O-Succinyl-L-homoserine + Methanethiol -> H+ + L-Methionine + Succinate | cytosol | 4.2.99.9 | - | -
L methionine S oxide reductase  H2O2 | Hydrogen peroxide + L-Methionine -> H2O + L Methionine S oxide | cytosol | - | WP_073119208.1 | -
L methionine S oxide reductase  trdrd | Reduced thioredoxin + L Methionine S oxide -> H2O + L-Methionine + Oxidized thioredoxin | cytosol | 1.8.4.13, 1.8.4.14 | WP_073119208.1 | -
Tryptophanase  L cysteine | L-Cysteine + H2O -> H+ + Hydrogen sulfide + Ammonium + Pyruvate | cytosol | 4.4.1.1, 4.4.1.28, 4.4.1.8 | WP_073121115.1 | -